# Other types of O-glycan biosynthesis - Streptomyces malaysiensis HNM0141
KEGG pathway ssoi00514
Organism: Streptomyces malaysiensis HNM0141 (Prokaryotes > Bacteria > Actinomycetota > Streptomyces)
Projected from a reference pathway through KEGG orthologs, so not all of it need apply to this organism.
Class: Metabolism > Glycan biosynthesis and metabolism

[Reactions]
* Dolichyl phosphate D-mannose + [Protein]-L-serine <=> Dolichyl phosphate + G13027 (R07620, EC 2.4.1.109). Catalysed by dolichyl-phosphate-mannose-protein mannosyltransferase: I1A49_27730.
